Lipid metabolism > lipid degradation > phospholipase activities > phospholipase D activities > phospholipase D (PLD-beta/gamma)
Beta vulgaris, MapMan bin assignment (PLAZA 5.0)

Identifier: 5.7.2.4.2
Parent bin: Lipid metabolism > lipid degradation > phospholipase activities > phospholipase D activities

Genes assigned to this bin (3):
- EL10Ac1g00959
- EL10Ac5g10868
- EL10Ac5g12712
